Organism: Schizosaccharomyces pombe

Inferred computationally, by protein orthology, from the curated human pathway; names of forms and residue numbers follow that pathway's proteins.

Steps, following the curated links (steps without a link are placed after those that make their inputs):

Step 1. PGRMC2 binds Hemes
Hemes [cytosol] + PGRMC2 (dap1) [nuclear envelope] → PGRMC2:Hemes [nuclear envelope]
Where:
  Hemes = any of FeHM, ferroheme
  FeHM = ferriheme b
  ferroheme = ferroheme b(2-)
  PGRMC2:Hemes = complex of Hemes, PGRMC2 (dap1)
Evidence (PubMed): 28111073, 31748741
Next: step 2

Step 2. PGRMC2:Hemes translocate to the nucleus
PGRMC2:Hemes [nuclear envelope] → PGRMC2:Hemes [nucleoplasm]
Evidence (PubMed): 27754849, 28111073, 31748741
Next: step 3

Step 3. PGRMC2:Hemes dissociates
PGRMC2:Hemes → PGRMC2 (dap1) + Hemes
Takes place in: nucleoplasm
Evidence (PubMed): 31748741

Step 4. SLC46A1 transports hemes from extracellular region to cytosol
Hemes [extracellular region] → Hemes [cytosol]
Catalyst: SLC46A1 (SPAC14C4.07) [plasma membrane], heme transmembrane transporter activity
Evidence (PubMed): 16143108

Participating genes (2): SPAC14C4.07, dap1

Name of the pathway: Heme signaling
Reactome R-SPO-9707616; GO: heme metabolic process (GO:0042168)

Part of: Cellular responses to stress

Evidence (PubMed): 17502383, 32354867, 29925688, 28783254, 16987893, 26741528, 29452096, 15175654, 30092350, 32983129